# Purine metabolism - Marinitoga sp. 1137
KEGG pathway marn00230
Organism: Marinitoga sp. 1137 (Prokaryotes > Bacteria > Thermotogota > Marinitoga)
Genes are placed on KEGG's reference pathway by orthology. The organism may not use every step.
Only part of this genome's gene assignments is listed here.
Class: Metabolism > Nucleotide metabolism

## Guanine ribonucleotide biosynthesis, IMP => GDP,GTP (module M00050, complete in this genome)
1) IMP => Xanthosine 5'-phosphate. IMP + NAD+ + H2O <=> Xanthosine 5'-phosphate + NADH + H+ (R01130, EC 1.1.1.205). Catalysed by IMP dehydrogenase: LN42_03050.
2) Xanthosine 5'-phosphate => GMP. ATP + Xanthosine 5'-phosphate + Ammonia <=> AMP + Diphosphate + GMP (R01230, EC 6.3.5.2). Catalysed by GMP synthase (glutamine-hydrolysing): guaA (LN42_03045). Alternatively: ATP + Xanthosine 5'-phosphate + L-Glutamine + H2O <=> AMP + Diphosphate + GMP + L-Glutamate (R01231, EC 6.3.5.2). Catalysed by GMP synthase (glutamine-hydrolysing): guaA.
3) GMP <=> GDP. ATP + GMP <=> ADP + GDP (R00332, EC 2.7.4.8). Catalysed by guanylate kinase: LN42_08290.
4) GDP <=> GTP. ATP + GDP <=> ADP + GTP (R00330, EC 2.7.4.6). Catalysed by nucleoside-diphosphate kinase: LN42_02895.

## Adenine ribonucleotide biosynthesis, IMP => ADP,ATP (module M00049, complete in this genome)
1) IMP => N6-(1,2-Dicarboxyethyl)-AMP. GTP + IMP + L-Aspartate <=> GDP + Orthophosphate + N6-(1,2-Dicarboxyethyl)-AMP (R01135, EC 6.3.4.4). Catalysed by adenylosuccinate synthase: LN42_05380.
2) N6-(1,2-Dicarboxyethyl)-AMP => AMP. N6-(1,2-Dicarboxyethyl)-AMP <=> Fumarate + AMP (R01083, EC 4.3.2.2). Catalysed by adenylosuccinate lyase: LN42_08495.
3) AMP <=> ADP. ATP + AMP <=> 2 ADP (R00127, EC 2.7.4.3). Catalysed by adenylate kinase: LN42_04740.
4) ADP <=> ATP. ATP + NDP <=> ADP + Nucleoside triphosphate (R00331, EC 2.7.4.6). Catalysed by nucleoside-diphosphate kinase: LN42_02895.

## De novo purine biosynthesis, PRPP + glutamine => IMP (module M00048, partly present)
1) 5-Phospho-alpha-D-ribose 1-diphosphate + L-Glutamine => 5-Phosphoribosylamine. Reaction R01072.
2) 5-Phosphoribosylamine => 5'-Phosphoribosylglycinamide. ATP + 5-Phosphoribosylamine + Glycine <=> ADP + Orthophosphate + 5'-Phosphoribosylglycinamide (R04144, EC 6.3.4.13). Catalysed by phosphoribosylamine---glycine ligase: LN42_02265.
3) 5'-Phosphoribosylglycinamide => 5'-Phosphoribosyl-N-formylglycinamide. 10-Formyltetrahydrofolate + 5'-Phosphoribosylglycinamide <=> Tetrahydrofolate + 5'-Phosphoribosyl-N-formylglycinamide (R04325, EC 2.1.2.2). Catalysed by phosphoribosylglycinamide formyltransferase 1: LN42_02255.
4) 5'-Phosphoribosyl-N-formylglycinamide => 2-(Formamido)-N1-(5'-phosphoribosyl)acetamidine. ATP + 5'-Phosphoribosyl-N-formylglycinamide + L-Glutamine + H2O <=> ADP + Orthophosphate + 2-(Formamido)-N1-(5'-phosphoribosyl)acetamidine + L-Glutamate (R04463, EC 6.3.5.3). Catalysed by phosphoribosylformylglycinamidine synthase subunit PurS: LN42_02230; phosphoribosylformylglycinamidine synthase subunit PurQ / glutaminase: LN42_02235; phosphoribosylformylglycinamidine synthase subunit PurL: LN42_02240.
5) 2-(Formamido)-N1-(5'-phosphoribosyl)acetamidine => Aminoimidazole ribotide. ATP + 2-(Formamido)-N1-(5'-phosphoribosyl)acetamidine <=> ADP + Orthophosphate + Aminoimidazole ribotide (R04208, EC 6.3.3.1). Catalysed by phosphoribosylformylglycinamidine cyclo-ligase: LN42_02250.
6) Aminoimidazole ribotide => 5-Carboxyamino-1-(5-phospho-D-ribosyl)imidazole. Reaction R07404.
7) 5-Carboxyamino-1-(5-phospho-D-ribosyl)imidazole <=> 1-(5-Phospho-D-ribosyl)-5-amino-4-imidazolecarboxylate (R07405, EC 5.4.99.18). Catalysed by 5-(carboxyamino)imidazole ribonucleotide mutase: LN42_02220.
8) 1-(5-Phospho-D-ribosyl)-5-amino-4-imidazolecarboxylate <=> 1-(5'-Phosphoribosyl)-5-amino-4-(N-succinocarboxamide)-imidazole. ATP + 1-(5-Phospho-D-ribosyl)-5-amino-4-imidazolecarboxylate + L-Aspartate <=> ADP + Orthophosphate + 1-(5'-Phosphoribosyl)-5-amino-4-(N-succinocarboxamide)-imidazole (R04591, EC 6.3.2.6). Catalysed by phosphoribosylaminoimidazole-succinocarboxamide synthase: LN42_02225.
9) 1-(5'-Phosphoribosyl)-5-amino-4-(N-succinocarboxamide)-imidazole <=> 1-(5'-Phosphoribosyl)-5-amino-4-imidazolecarboxamide. 1-(5'-Phosphoribosyl)-5-amino-4-(N-succinocarboxamide)-imidazole <=> Fumarate + 1-(5'-Phosphoribosyl)-5-amino-4-imidazolecarboxamide (R04559, EC 4.3.2.2). Catalysed by adenylosuccinate lyase: LN42_08495.
10) 1-(5'-Phosphoribosyl)-5-amino-4-imidazolecarboxamide => 1-(5'-Phosphoribosyl)-5-formamido-4-imidazolecarboxamide. 10-Formyltetrahydrofolate + 1-(5'-Phosphoribosyl)-5-amino-4-imidazolecarboxamide <=> Tetrahydrofolate + 1-(5'-Phosphoribosyl)-5-formamido-4-imidazolecarboxamide (R04560, EC 2.1.2.3). Catalysed by phosphoribosylaminoimidazolecarboxamide formyltransferase / IMP cyclohydrolase: LN42_02260.
11) 1-(5'-Phosphoribosyl)-5-formamido-4-imidazolecarboxamide <=> IMP. IMP + H2O <=> 1-(5'-Phosphoribosyl)-5-formamido-4-imidazolecarboxamide (R01127, EC 3.5.4.10). Catalysed by phosphoribosylaminoimidazolecarboxamide formyltransferase / IMP cyclohydrolase: LN42_02260.

## Adenine ribonucleotide degradation, AMP => Urate (module M00958, partly present)
1) AMP => IMP. Reaction R00181.
2) IMP => Inosine. IMP + H2O <=> Inosine + Orthophosphate (R01126, EC 3.1.3.5). Catalysed by 5'/3'-nucleotidase: LN42_03950; 5'-nucleotidase / UDP-sugar diphosphatase: LN42_07015.
3) From the substrate of step 1: AMP => Adenosine. AMP + H2O <=> Adenosine + Orthophosphate (R00183, EC 3.1.3.5). Catalysed by 5'/3'-nucleotidase: LN42_03950; 5'-nucleotidase / UDP-sugar diphosphatase: LN42_07015.
4) Adenosine => Inosine. Adenosine + H2O <=> Inosine + Ammonia (R01560, EC 3.5.4.4). Catalysed by purine-nucleoside/S-methyl-5'-thioadenosine phosphorylase / adenosine deaminase: LN42_07545.
5) Inosine <=> Hypoxanthine. Inosine + Orthophosphate <=> Hypoxanthine + alpha-D-Ribose 1-phosphate (R01863, EC 2.4.2.1). Catalysed by purine-nucleoside phosphorylase: LN42_01095, LN42_05905; purine-nucleoside/S-methyl-5'-thioadenosine phosphorylase / adenosine deaminase: LN42_07545.
6) Hypoxanthine => Xanthine. Hypoxanthine + NAD+ + H2O <=> Xanthine + NADH + H+ (R01768, EC 1.17.1.4). Catalysed by xanthine dehydrogenase FAD-binding subunit: LN42_06270.
7) Xanthine => Urate. Xanthine + NAD+ + H2O <=> Urate + NADH + H+ (R02103, EC 1.17.1.4). Catalysed by xanthine dehydrogenase FAD-binding subunit: LN42_06270.

## Deoxyribonucleotide biosynthesis, ADP/GDP/CDP/UDP => dATP/dGTP/dCTP/dUTP (module M00053, partly present)
1) ADP => dADP. dADP + Thioredoxin disulfide + H2O <=> Thioredoxin + ADP (R02017, EC 1.17.4.1). Catalysed by ribonucleoside-diphosphate reductase alpha chain: LN42_08125.
2) dADP <=> dATP. ATP + dADP <=> ADP + dATP (R01137, EC 2.7.4.6). Catalysed by nucleoside-diphosphate kinase: LN42_02895.
3) New starting compound: GDP => dGDP. dGDP + Thioredoxin disulfide + H2O <=> GDP + Thioredoxin (R02019, EC 1.17.4.1). Catalysed by ribonucleoside-diphosphate reductase alpha chain: LN42_08125.
4) dGDP <=> dGTP. ATP + dGDP <=> ADP + dGTP (R01857, EC 2.7.4.6). Catalysed by nucleoside-diphosphate kinase: LN42_02895.
5) New starting compound: CDP => dCDP. dCDP + Thioredoxin disulfide + H2O <=> Thioredoxin + CDP (R02024, EC 1.17.4.1). Catalysed by ribonucleoside-diphosphate reductase alpha chain: LN42_08125.
6) dCDP => dCTP. ATP + dCDP <=> ADP + dCTP (R02326, EC 2.7.4.6). Catalysed by nucleoside-diphosphate kinase: LN42_02895.
7) New starting compound: UDP => dUDP. dUDP + Thioredoxin disulfide + H2O <=> Thioredoxin + UDP (R02018, EC 1.17.4.1). Catalysed by ribonucleoside-diphosphate reductase alpha chain: LN42_08125.
8) dUDP => dUTP. ATP + dUDP <=> ADP + dUTP (R02331, EC 2.7.4.6). Catalysed by nucleoside-diphosphate kinase: LN42_02895.

## Guanine ribonucleotide degradation, GMP => Urate (module M00959, partly present)
1) GMP => Guanosine. GMP + H2O <=> Guanosine + Orthophosphate (R01227, EC 3.1.3.5). Catalysed by 5'/3'-nucleotidase: LN42_03950; 5'-nucleotidase / UDP-sugar diphosphatase: LN42_07015.
2) Guanosine <=> Guanine. Guanosine + Orthophosphate <=> Guanine + alpha-D-Ribose 1-phosphate (R02147, EC 2.4.2.1). Catalysed by purine-nucleoside phosphorylase: LN42_01095, LN42_05905; purine-nucleoside/S-methyl-5'-thioadenosine phosphorylase / adenosine deaminase: LN42_07545.
3) Guanine => Xanthine. Reaction R01676.
4) Xanthine => Urate. Reaction R02103 (LN42_06270), as in step 7 of module M00958.

## Further reactions
  D-Ribose 5-phosphate => 5-Phospho-alpha-D-ribose 1-diphosphate. ATP + D-Ribose 5-phosphate <=> AMP + 5-Phospho-alpha-D-ribose 1-diphosphate (R01049, EC 2.7.6.1). Catalysed by ribose-phosphate pyrophosphokinase: LN42_09430.
  1-(5'-Phosphoribosyl)-5-amino-4-imidazolecarboxamide <=> 5-Amino-4-imidazolecarboxyamide. 1-(5'-Phosphoribosyl)-5-amino-4-imidazolecarboxamide + Diphosphate <=> 5-Amino-4-imidazolecarboxyamide + 5-Phospho-alpha-D-ribose 1-diphosphate (R04378, EC 2.4.2.7). Catalysed by adenine phosphoribosyltransferase: LN42_00290.
  Adenine => Hypoxanthine. Adenine + H2O <=> Hypoxanthine + Ammonia (R01244, EC 3.5.4.2). Catalysed by adenine deaminase: LN42_07830.
  Hypoxanthine => IMP. IMP + Diphosphate <=> Hypoxanthine + 5-Phospho-alpha-D-ribose 1-diphosphate (R01132, EC 2.4.2.8). Catalysed by hypoxanthine phosphoribosyltransferase: LN42_05900.
  Adenine <=> Deoxyadenosine. Deoxyadenosine + Orthophosphate <=> Adenine + 2-Deoxy-D-ribose 1-phosphate (R02557, EC 2.4.2.1). Catalysed by purine-nucleoside phosphorylase: LN42_01095, LN42_05905.
  Deoxyadenosine => dAMP. ATP + Deoxyadenosine <=> ADP + dAMP (R02089, EC 2.7.1.76). Catalysed by deoxyadenosine/deoxycytidine kinase: LN42_01030.
  dAMP <=> dADP. ATP + dAMP <=> ADP + dADP (R01547, EC 2.7.4.3). Catalysed by adenylate kinase: LN42_04740.
  dAMP <=> Deoxyadenosine. dAMP + H2O <=> Deoxyadenosine + Orthophosphate (R02088, EC 3.1.3.5). Catalysed by 5'/3'-nucleotidase: LN42_03950; 5'-nucleotidase / UDP-sugar diphosphatase: LN42_07015.
  Deoxyinosine <=> Hypoxanthine. Deoxyinosine + Orthophosphate <=> Hypoxanthine + 2-Deoxy-D-ribose 1-phosphate (R02748, EC 2.4.2.1). Catalysed by purine-nucleoside phosphorylase: LN42_01095, LN42_05905.
  AMP <=> Adenine. AMP + Diphosphate <=> Adenine + 5-Phospho-alpha-D-ribose 1-diphosphate (R00190, EC 2.4.2.7). Catalysed by adenine phosphoribosyltransferase: LN42_00290.
  Adenosine <=> Adenine. Adenosine + Orthophosphate <=> Adenine + alpha-D-Ribose 1-phosphate (R01561, EC 2.4.2.1). Catalysed by purine-nucleoside phosphorylase: LN42_01095, LN42_05905; purine-nucleoside/S-methyl-5'-thioadenosine phosphorylase / adenosine deaminase: LN42_07545.
  Xanthine => Xanthosine 5'-phosphate. Xanthosine 5'-phosphate + Diphosphate <=> Xanthine + 5-Phospho-alpha-D-ribose 1-diphosphate (R02142, EC 2.4.2.8). Catalysed by hypoxanthine phosphoribosyltransferase: LN42_05900.
  Xanthosine 5'-phosphate => Xanthosine. Xanthosine 5'-phosphate + H2O <=> Xanthosine + Orthophosphate (R02719, EC 3.1.3.5). Catalysed by 5'/3'-nucleotidase: LN42_03950; 5'-nucleotidase / UDP-sugar diphosphatase: LN42_07015.
  Xanthosine <=> Xanthine. Xanthosine + Orthophosphate <=> Xanthine + alpha-D-Ribose 1-phosphate (R02297, EC 2.4.2.1). Catalysed by purine-nucleoside phosphorylase: LN42_01095, LN42_05905.
  Carbamoyl phosphate => HCO3- + Ammonia. ATP + Ammonia + HCO3- <=> ADP + Carbamoyl phosphate + H2O (R00150, EC 2.7.2.2). Catalysed by carbamate kinase: LN42_03840.
  ATP => ADP. ATP + H2O <=> ADP + Orthophosphate (R00086, EC 3.6.1.15). Catalysed by nucleoside-triphosphatase: LN42_09715.
  ATP => 3',5'-Cyclic AMP. ATP <=> 3',5'-Cyclic AMP + Diphosphate (R00089, EC 4.6.1.1). Catalysed by adenylate cyclase: LN42_00325.
  ATP => dATP. ATP + Formate <=> dATP + CO2 + H2O (R11634, EC 1.1.98.6). Catalysed by ribonucleoside-triphosphate reductase (formate): LN42_03915.
  Guanine => GMP. GMP + Diphosphate <=> Guanine + 5-Phospho-alpha-D-ribose 1-diphosphate (R01229, EC 2.4.2.8). Catalysed by hypoxanthine phosphoribosyltransferase: LN42_05900.
  dGTP => dGMP. dGTP + H2O <=> dGMP + Diphosphate (R01855, EC 3.6.1.-). Catalysed by XTP/dITP diphosphohydrolase: LN42_04425.
  dGMP <=> Deoxyguanosine. dGMP + H2O <=> Deoxyguanosine + Orthophosphate (R01968, EC 3.1.3.5). Catalysed by 5'/3'-nucleotidase: LN42_03950; 5'-nucleotidase / UDP-sugar diphosphatase: LN42_07015.
  Deoxyguanosine <=> dGMP. ATP + Deoxyguanosine <=> ADP + dGMP (R01967, EC 2.7.1.113). Catalysed by deoxyguanosine kinase: LN42_01035.
  dGMP <=> dGDP. ATP + dGMP <=> ADP + dGDP (R02090, EC 2.7.4.8). Catalysed by guanylate kinase: LN42_08290.
  N6-Succino-2-amino-2'-deoxyadenylate => dZMP. N6-Succino-2-amino-2'-deoxyadenylate <=> dZMP + Fumarate (R12851, EC 4.3.2.2). Catalysed by adenylosuccinate lyase: LN42_08495.
  dZMP => dZDP. dZMP + ATP <=> dZDP + ADP (R12852, EC 2.7.4.8). Catalysed by guanylate kinase: LN42_08290.
  dZDP => dZTP. dZDP + ATP <=> dZTP + ADP (R12853, EC 2.7.4.6). Catalysed by nucleoside-diphosphate kinase: LN42_02895.
  Deoxyguanosine <=> Guanine. Deoxyguanosine + Orthophosphate <=> Guanine + 2-Deoxy-D-ribose 1-phosphate (R01969, EC 2.4.2.1). Catalysed by purine-nucleoside phosphorylase: LN42_01095, LN42_05905.
  GTP => Guanosine 3'-diphosphate 5'-triphosphate. ATP + GTP <=> AMP + Guanosine 3'-diphosphate 5'-triphosphate (R00429, EC 2.7.6.5). Catalysed by GTP diphosphokinase / guanosine-3',5'-bis(diphosphate) 3'-diphosphatase: LN42_00695.
  Guanosine 3',5'-bis(diphosphate) <=> GDP. Guanosine 3',5'-bis(diphosphate) + H2O <=> GDP + Diphosphate (R00336, EC 3.1.7.2). Catalysed by GTP diphosphokinase / guanosine-3',5'-bis(diphosphate) 3'-diphosphatase: LN42_00695.
  GTP => 3',5'-Cyclic GMP. GTP <=> 3',5'-Cyclic GMP + Diphosphate (R00434, EC 4.6.1.1). Catalysed by adenylate cyclase: LN42_00325.
  GTP => dGTP. GTP + Formate <=> dGTP + CO2 + H2O (R11633, EC 1.1.98.6). Catalysed by ribonucleoside-triphosphate reductase (formate): LN42_03915.
  IDP <=> ITP. ATP + IDP <=> ADP + ITP (R00722, EC 2.7.4.6). Catalysed by nucleoside-diphosphate kinase: LN42_02895.
  ITP => IMP. ITP + H2O <=> IMP + Diphosphate (R00720, EC 3.6.1.66). Catalysed by XTP/dITP diphosphohydrolase: LN42_04425.
  ADP-ribose => D-Ribose 5-phosphate. ADP-ribose + H2O <=> AMP + D-Ribose 5-phosphate (R01054, EC 3.6.1.13, 3.6.1.-). Catalysed by ADP-ribose diphosphatase: LN42_04140.
  alpha-D-Ribose 1-phosphate <=> D-Ribose 5-phosphate (R01057, EC 5.4.2.2). Catalysed by phosphoglucomutase: LN42_00395, LN42_03320.
  XTP => Xanthosine 5'-phosphate. XTP + H2O <=> Xanthosine 5'-phosphate + Diphosphate (R02720, EC 3.6.1.66). Catalysed by XTP/dITP diphosphohydrolase: LN42_04425.
  dIDP <=> dITP. ATP + dIDP <=> ADP + dITP (R03530, EC 2.7.4.6). Catalysed by nucleoside-diphosphate kinase: LN42_02895.
  dITP => 2'-Deoxyinosine 5'-phosphate. dITP + H2O <=> 2'-Deoxyinosine 5'-phosphate + Diphosphate (R03531, EC 3.6.1.66). Catalysed by XTP/dITP diphosphohydrolase: LN42_04425.
  3'-AMP => Adenosine. 3'-AMP + H2O <=> Adenosine + Orthophosphate (R01562, EC 3.1.3.6). Catalysed by 5'/3'-nucleotidase: LN42_03950.
  Guanosine 3'-phosphate => Guanosine. Guanosine 3'-phosphate + H2O <=> Guanosine + Orthophosphate (R02148, EC 3.1.3.6). Catalysed by 5'/3'-nucleotidase: LN42_03950.

## Modules complete in this genome
  Adenine ribonucleotide biosynthesis, IMP => ADP,ATP (M00049)
  Guanine ribonucleotide biosynthesis, IMP => GDP,GTP (M00050)
  PRPP biosynthesis, ribose-5P => PRPP (M00005)
